Organism: Miscanthus sinensis
Source: MapMan bin assignment (PLAZA 5.0)

Genes assigned to this bin (2):
- Misin19G236600
- Misin18G254900

MapMan bin: Cell cycle organisation > mitosis and meiosis > metaphase to anaphase transition > Anaphase-Promoting Complex/Cyclosome (APC/C)-dependent ubiquitination > APC/C E3 ubiquitin protein ligase complex > catalytic core subcomplex > scaffold component APC2
Identifier: 13.3.3.1.1.3.1
Parent bin: Cell cycle organisation > mitosis and meiosis > metaphase to anaphase transition > Anaphase-Promoting Complex/Cyclosome (APC/C)-dependent ubiquitination > APC/C E3 ubiquitin protein ligase complex > catalytic core subcomplex
